coenzyme A biosynthesis II (eukaryotic) in Roseitalea porphyridii
Subsystem of Roseitalea-porphyridii (paromita98/RECONSTRUCTION-OF-GENOME-SCALE-METABOLIC-MODEL), a genome-scale metabolic model of Roseitalea porphyridii. It holds 3 reactions and 2 genes.

reaction | equation | compartment | EC | gene rule | PMID
rxn02341_c0: N-[(R)-4'-Phosphopantothenoyl]-L-cysteine carboxy-lyase | H+ + (R)-4'-Phosphopantothenoyl-L-cysteine → CO2 + Phosphopantetheine | cytosol | 4.1.1.36 | NZ_CP036532_1_333297_332095 | -
rxn02175_c0: ATP:pantetheine-4'-phosphate adenylyltransferase | ATP + Phosphopantetheine ⇌ PPi + Dephospho-CoA | cytosol | 2.7.7.3 | - | -
rxn00100_c0: ATP:dephospho-CoA 3'-phosphotransferase | ATP + Dephospho-CoA → H+ + ADP + CoA | cytosol | 2.7.1.24 | NZ_CP036532_1_174590_175150 | -

Genes: NZ_CP036532_1_174590_175150, NZ_CP036532_1_333297_332095